Lyases: phosphorus-oxygen lyases (EC 4.6) in the metabolic network rhea_FUSNN of Fusobacterium nucleatum subsp. nucleatum (strain ATCC 25586 / DSM 15643 / BCRC 10681 / CIP 101130 / JCM 8532 / KCTC 2640 / LMG 13131 / VPI 4355)

- 2-C-methyl-D-erythritol 2,4-cyclodiphosphate synthase: CMP + 2-C-methyl-D-erythritol 2,4-cyclic diphosphate <=> 4-CDP-2-C-methyl-D-erythritol 2-phosphate [generic compartment 1]. Genes: FN1788. EC 4.6.1.12
